L-leucine degradation in Rhynchosporium secalis

Class: Amino-acid degradation. Proteins placed by automatic annotation (unreviewed entries).

Sub-pathway: (S)-3-hydroxy-3-methylglutaryl-CoA from 3-isovaleryl-CoA
Step 2 of 3: methylcrotonoyl-CoA carboxylase (EC 6.4.1.4). Genes: RSE6_09005 (A0A1E1MGU2)
  3-methylbut-2-enoyl-CoA + hydrogencarbonate + ATP = 3-methyl-(2E)-glutaconyl-CoA + ADP + phosphate + H(+) [RHEA:13589]
